phloridzin biosynthesis

Organism: Zea mays Ky21
Source: MaizeGDB_E2P2_Ky21 E2P2 pathway table (computationally predicted pathway/genome database)

Identifier: PWY-6515
Pathway class: Flavonoid Biosynthesis
Expected taxonomic range: Viridiplantae
Expected taxonomic range: Viridiplantae
References: PMID 20356611, 20410591

Summary (from the reference record of this pathway):
phlorizin is a phenylproponoid derivative also known as phloretin 2-beta glucoside, it is a dihydrochalcone and the structure closely resembles the precursors chalcones [PMID 20356611]. phlorizin was first discovered in 1835 as a bitter tasting compound in barks of apple trees. Its distribution in the plant kingdom seems more widely present in the Malus species. Tissue distribution of the compound differs considerably; in Malus pumila and Lithocarpus polystachyus it mainly exists in fruits, in Malus hupehensis it is found in the stem and root barks, young leaves and fruits. The root bark contained more of it than the stem bark [PMID 20410591]. In Malus domestica, 90% of the soluble phenolics in the leaves is that of the dihydrochalcone phlorizin. This compound has been used for medicinal properties for a long time, modern medicine uses it in the control of blood sugar levels, protective agent to the heart from scavenging oxygen free radicals and antioxidant injuries. Studies have also shown that phlorizin has estrogenic and antiestrogenic activities [PMID 20410591]. Dihydrochalcones are related to flavonoids but very less is known about their biosynthetic route, some enzymes have been cloned and it seems to depend on the presence of a dehydrogenase that can convert the substrate p-dihydrocoumaroyl-CoA from 4-coumaroyl-CoA. No phlorizin biosynthesis occurs in Pyrus communis which is a closely related species of apples. This is due to the absence of the enzyme capable of catalyzing the first step of the biosynthesis namely the formation of p-dihydrocoumaroyl-CoA from 4-coumaroyl-CoA.

Reaction steps:
1. (E)-4-coumaroyl-CoA + NADPH + H+ => dihydro-4-coumaroyl-CoA + NADP+ (EC 1.3.1.117; RXN-11467)
   no enzyme is linked to this step in the database
2. dihydro-4-coumaroyl-CoA + 3 malonyl-CoA + 3 H+ => phloretin + 4 coenzyme A + 3 CO2 (EC 2.3.1.74; RXN-11468)
   enzyme: chalcone synthase, encoded by Zm00031ab047250, Zm00031ab117320, Zm00031ab120070, Zm00031ab205640, Zm00031ab205700, Zm00031ab230520
3. UDP-α-D-glucose + phloretin => phlorizin + UDP (EC 2.4.1.357; RXN-11465)
   no enzyme is linked to this step in the database

Genes (6): Zm00031ab047250, Zm00031ab117320, Zm00031ab120070, Zm00031ab205640, Zm00031ab205700, Zm00031ab230520
